Tyrosine, Tryptophan, and Phenylalanine Metabolism in Bifidobacterium actinocoloniiforme DSM 22766
Subsystem of EMBL GEMs Bifidobacterium actinocoloniiforme DSM 22766, a genome-scale metabolic model of Bifidobacterium actinocoloniiforme DSM 22766. It holds 9 reactions and 2 genes.
The model file names no subsystems; reactions are grouped by the subsystem or pathway that their identifiers have in BiGG, VMH, KEGG or MetaCyc, so a group may be only a fragment of its pathway.

1. Chorismate mutase (CHORM), EC 5.4.99.5
   Chorismate -> Prephenate  (cytosol)

2. Prephenate dehydrogenase (PPND), EC 1.3.1.12
   Nicotinamide adenine dinucleotide + Prephenate -> 3-(4-Hydroxyphenyl)pyruvate + CO2 + Nicotinamide adenine dinucleotide - reduced  (cytosol)

3. Tyrosine transaminase (TYRTA), EC 2.6.1.1, 2.6.1.5, 2.6.1.57
   2-Oxoglutarate + L-Tyrosine <-> 3-(4-Hydroxyphenyl)pyruvate + L-Glutamate  (cytosol)
   Genes: WP_033503396.1

4. Phenylalanine transaminase (PHETA1), EC 2.6.1.9
   2-Oxoglutarate + L-Phenylalanine <-> L-Glutamate + Phenylpyruvate  (cytosol)
   Genes: WP_033503396.1

5. Prephenate dehydratase (PPNDH), EC 4.2.1.91
   H+ + Prephenate -> CO2 + H2O + Phenylpyruvate  (cytosol)

6. 3-deoxy-D-arabino-heptulosonate 7-phosphate synthetase (DDPA), EC 2.5.1.54
   D-Erythrose 4-phosphate + H2O + Phosphoenolpyruvate -> 2-Dehydro-3-deoxy-D-arabino-heptonate 7-phosphate + Phosphate  (cytosol)

7. 3-dehydroquinate synthase (DHQS), EC 4.2.3.4
   2-Dehydro-3-deoxy-D-arabino-heptonate 7-phosphate -> 3-Dehydroquinate + Phosphate  (cytosol)
   Genes: WP_081924829.1

8. 3-dehydroquinate dehydratase, irreversible (DHQTi), EC 4.2.1.10
   3-Dehydroquinate -> 3-Dehydroshikimate + H2O  (cytosol)

9. Indole 3 pyruvate decarboxylase (INDPYRD), EC 4.1.1.74
   H+ + Indolepyruvate <-> CO2 + Indole 3 acetaldehyde  (cytosol)

Genes: WP_081924829.1, WP_033503396.1